Organism: Babesia microti strain RI. Proteins placed by automatic annotation (unreviewed entries).

Sub-pathway: alpha-D-mannose 1-phosphate from D-fructose 6-phosphate
Step 1 of 2: mannose-6-phosphate isomerase (EC 5.3.1.8). Genes: BMR1_01G02010 (I7IPD1)
  D-mannose 6-phosphate = D-fructose 6-phosphate [RHEA:12356]
Step 2 of 2: phosphomannomutase (EC 5.4.2.8). Genes: BMR1_03g03770 (A0A1R4AC55)
  alpha-D-mannose 1-phosphate = D-mannose 6-phosphate [RHEA:11140]

Pathway: GDP-alpha-D-mannose biosynthesis (nucleotide-sugar biosynthesis) in Babesia microti strain RI.
